L-lysine biosynthesis via DAP pathway in Kriegella aquimaris

Class: Amino-acid biosynthesis. Proteins placed by automatic annotation (unreviewed entries).

Sub-pathway: (S)-tetrahydrodipicolinate from L-aspartate
Step 1 of 4: aspartate kinase (EC 2.7.2.4). Genes: SAMN04488514_108154 (A0A1G9SYV6)
  L-aspartate + ATP = 4-phospho-L-aspartate + ADP [RHEA:23776]
Step 1 of 4: aspartate kinase (EC 2.7.2.4); homoserine dehydrogenase (EC 1.1.1.3). Genes: SAMN04488514_12046 (A0A1G9Y4V1)
  L-aspartate + ATP = 4-phospho-L-aspartate + ADP [RHEA:23776]
  L-homoserine + NAD(+) = L-aspartate 4-semialdehyde + NADH + H(+) [RHEA:15757]
  L-homoserine + NADP(+) = L-aspartate 4-semialdehyde + NADPH + H(+) [RHEA:15761]
Step 1 of 4: aspartate kinase (EC 2.7.2.4); homoserine dehydrogenase (EC 1.1.1.3). Genes: SAMN04488514_104149 (A0A1G9PTV1)
  L-aspartate + ATP = 4-phospho-L-aspartate + ADP [RHEA:23776]
  L-homoserine + NADP(+) = L-aspartate 4-semialdehyde + NADPH + H(+) [RHEA:15761]
  L-homoserine + NAD(+) = L-aspartate 4-semialdehyde + NADH + H(+) [RHEA:15757]
Step 2 of 4: aspartate-semialdehyde dehydrogenase (EC 1.2.1.11). Genes: asd (SAMN04488514_102104, A0A1G9LKL7)
  L-aspartate 4-semialdehyde + phosphate + NADP(+) = 4-phospho-L-aspartate + NADPH + H(+) [RHEA:24284]
Step 3 of 4: 4-hydroxy-tetrahydrodipicolinate synthase (EC 4.3.3.7). Genes: dapA (SAMN04488514_101853, A0A1G9K5S2)
  L-aspartate 4-semialdehyde + pyruvate = (2S,4S)-4-hydroxy-2,3,4,5-tetrahydrodipicolinate + H2O + H(+) [RHEA:34171]
Step 4 of 4: 4-hydroxy-tetrahydrodipicolinate reductase (EC 1.17.1.8). Genes: dapB (SAMN04488514_101741, A0A1G9JWH5)
  (S)-2,3,4,5-tetrahydrodipicolinate + NAD(+) + H2O = (2S,4S)-4-hydroxy-2,3,4,5-tetrahydrodipicolinate + NADH + H(+) [RHEA:35323]
  (S)-2,3,4,5-tetrahydrodipicolinate + NADP(+) + H2O = (2S,4S)-4-hydroxy-2,3,4,5-tetrahydrodipicolinate + NADPH + H(+) [RHEA:35331]

Sub-pathway: DL-2,6-diaminopimelate from LL-2,6-diaminopimelate
Step 1 of 1: diaminopimelate epimerase (EC 5.1.1.7). Genes: dapF (SAMN04488514_101878, A0A1G9K745)
  (2S,6S)-2,6-diaminopimelate = meso-2,6-diaminopimelate [RHEA:15393]

Sub-pathway: L-lysine from DL-2,6-diaminopimelate
Step 1 of 1: diaminopimelate decarboxylase (EC 4.1.1.20). Genes: lysA (SAMN04488514_11884, A0A1G9XNW7)
  meso-2,6-diaminopimelate + H(+) = L-lysine + CO2 [RHEA:15101]
